mTOR signaling pathway - Homarus americanus (American lobster)
KEGG pathway hame04150
Organism: Homarus americanus (American lobster) (Eukaryotes > Animals > other Arthropods > Crustaceans)
Derived from the reference map by orthology, which does not show that the pathway is active here.
Class: Environmental Information Processing > Signal transduction

The mammalian (mechanistic) target of rapamycin (mTOR) is a highly conserved serine/threonine protein kinase, which exists in two complexes termed mTOR complex 1 (mTORC1) and 2 (mTORC2). mTORC1 contains mTOR, Raptor, PRAS40, Deptor, mLST8, Tel2 and Tti1. mTORC1 is activated by the presence of growth factors, amino acids, energy status, stress and oxygen levels to regulate several biological processes, including lipid metabolism, autophagy, protein synthesis and ribosome biogenesis. On the other hand, mTORC2, which consists of mTOR, mSin1, Rictor, Protor, Deptor, mLST8, Tel2 and Tti1, responds to growth factors and controls cytoskeletal organization, metabolism and survival.

[Interactions and regulation (reference wiring, genes placed by orthology)]
- L-Leucine inhibits 121861220 [SESN2].
- 121861220 [SESN2] inhibits mio group (mio, Nup44A, Wdr59, Sec13, 121871306 [WDR24]).
- mio group inhibits Iml1/Nprl2/Nprl3.
- Iml1/Nprl2/Nprl3 inhibits 121866233 [RRAGA_B]/121876219 [RRAGA_B].
- 121866233 [RRAGA_B]/121876219 [RRAGA_B] binds RagC-D.
- mnd group (mnd, gb, 121854106 [SLC7A5], 121866378 [SLC7A5], 121866379 [SLC7A5], 121866456 [SLC7A5], 121866541 [SLC7A5], 121866586 [SLC7A5], 121867563 [SLC7A5], 121875590 [SLC7A5]) binds CD98hc.
- AMP activates AMPKalpha/121860049 [PRKAA].
- AMPKalpha/121860049 [PRKAA] activates the complex of Tsc1/121871699 [TSC2]/121871778 [TSC2] + TBC1d7 by phosphorylation.
- AMPKalpha/121860049 [PRKAA] inhibits Tor by phosphorylation.
- The complex of Tsc1/121871699 [TSC2]/121871778 [TSC2] + TBC1d7 inhibits 121862383 [RHEB]/121862386 [RHEB].
- 121862383 [RHEB]/121862386 [RHEB] activates Tor.
- Tor binds Lst8, raptor and Tti1.
- Tor activates CLIP-190, Lpin and S6k by phosphorylation.
- Tor inhibits Atg1 and Thor by phosphorylation.
- Thor inhibits eIF4E1/eIF4EHP/121857667 [EIF4E].
- S6k activates 121868480 [EIF4B] and RpS6 by phosphorylation.
- The complex of 121862137 [STK11] + Stlk + Mo25 activates AMPKalpha/121860049 [PRKAA] by phosphorylation.
- 121856215 [SLC38A9] activates Lamtor1 group (Lamtor1, Lamtor2, Lamtor3, Lamtor4, Lamtor5).
- Lamtor1 group activates the complex of 121866233 [RRAGA_B]/121876219 [RRAGA_B] + RagC-D.
- The complex of 121866233 [RRAGA_B]/121876219 [RRAGA_B] + RagC-D activates Tor.
- Vha55 group (Vha55, Vha44, Vha26, Vha14-1, Vha13, VhaSFD, 121874102 [ATPeV1A], 121865200 [ATPeV1D], 121878892 [ATPeV1E]) activates Lamtor1 group.
- 121876739 [FNIP2] binds BHD.
- The complex of BHD + 121876739 [FNIP2] activates the complex of 121866233 [RRAGA_B]/121876219 [RRAGA_B] + RagC-D.
- 121853803 [SKP2] inhibits 121866233 [RRAGA_B]/121876219 [RRAGA_B] by ubiquitination.
- Wnt2 group (Wnt2, 121874268 [WNT1], 121874560 [WNT2], 121855414 [WNT4], 121856920 [WNT5], 121866303 [WNT5], 121876624 [WNT5], 121874269 [WNT6], 121855500 [WNT8], 121874153 [WNT9], 121865890 [WNT10], 121874271 [WNT10], 121877675 [WNT16]) activates the complex of 121864965 [FZD1_7] group (121864965 [FZD1_7], 121877379 [FZD1_7], 121868749 [FZD4], 121864920 [FZD5_8], 121860434 [FZD9_10]) + arr.
- The complex of 121864965 [FZD1_7] group + arr activates dsh.
- dsh inhibits 121854880 [GSK3B].
- 121854880 [GSK3B] activates the complex of Tsc1/121871699 [TSC2]/121871778 [TSC2] + TBC1d7 by phosphorylation.
- 121864965 [FZD1_7] group binds arr.
- 121877846 [PTEN] inhibits Phosphatidylinositol-3,4,5-trisphosphate by phosphorylation.
- Phosphatidylinositol-3,4,5-trisphosphate activates Pdk1.
- Pdk1 activates Akt by phosphorylation.
- Akt activates IKKbeta.
- Akt inhibits the complex of Tsc1/121871699 [TSC2]/121871778 [TSC2] + TBC1d7 by phosphorylation.
- IKKbeta activates Tor by phosphorylation.
- Tor binds rictor.
- Tor activates Rho1, Pkc53E and 121878376 [SGK1] by phosphorylation.
- rictor binds Sin1 and 121875316 [PRR5].
- 121858835 [IGF1R]/121855882 [INSR]/121864876 [INSR] activates drk.
- drk activates Sos.
- Sos activates Ras85D.
- Ras85D activates 121874911 [BRAF].
- 121874911 [BRAF] activates Dsor1 by phosphorylation.
- Dsor1 activates rl by phosphorylation.
- rl activates S6kII by phosphorylation.
- rl inhibits the complex of Tsc1/121871699 [TSC2]/121871778 [TSC2] + TBC1d7 by phosphorylation.
- S6kII inhibits the complex of Tsc1/121871699 [TSC2]/121871778 [TSC2] + TBC1d7 by phosphorylation.
- Pi3K92E/Pi3K21B/121873164 [PIK3CA_B_D] activates Phosphatidylinositol-3,4,5-trisphosphate.
- Pi3K92E/Pi3K21B/121873164 [PIK3CA_B_D] activates Tor by phosphorylation.

[Genes]
- 121854106: Y+L amino acid transporter 2-like [K13780]
- mnd (121865652): LOW QUALITY PROTEIN: large neutral amino acids transporter small subunit 2-like [K13780]
- 121866378: Y+L amino acid transporter 2-like [K13780]
- 121866379: Y+L amino acid transporter 2-like [K13780]
- 121866456: Y+L amino acid transporter 2-like [K13780]
- 121866541: Y+L amino acid transporter 2-like [K13780]
- 121866586: LOW QUALITY PROTEIN: Y+L amino acid transporter 2-like [K13780]
- 121867563: Y+L amino acid transporter 2-like [K13780]
- 121875590: LOW QUALITY PROTEIN: large neutral amino acids transporter small subunit 1-like [K13780]
- gb (121879305): Y+L amino acid transporter 2-like [K13780]
- CD98hc (121873304): 4F2 cell-surface antigen heavy chain-like isoform X1 [K06519]
- 121856215: sodium-coupled neutral amino acid transporter 9-like [K14995]
- 121874102: V-type proton ATPase catalytic subunit A-like [K02145; EC 7.1.2.2]
- Vha55 (121857812): V-type proton ATPase subunit B isoform X1 [K02147]
- Vha44 (121856153): V-type proton ATPase subunit C-like [K02148]
- 121865200: V-type proton ATPase subunit D-like [K02149]
- Vha26 (121867755): V-type proton ATPase subunit E-like [K02150]
- 121878892: uncharacterized protein LOC121878892 [K02150]
- Vha14-1 (121857690): V-type proton ATPase subunit F-like [K02151]
- Vha13 (121871915): V-type proton ATPase subunit G-like [K02152]
- VhaSFD (121865490): V-type proton ATPase subunit H-like [K02144]
- Lamtor1 (121871204): ragulator complex protein LAMTOR1-like [K20397]
- Lamtor2 (121874692): ragulator complex protein LAMTOR2-like [K20398]
- Lamtor3 (121876813): ragulator complex protein LAMTOR3-like isoform X1 [K04370]
- Lamtor4 (121876522): ragulator complex protein LAMTOR4-like isoform X1 [K20399]
- Lamtor5 (121857696): ragulator complex protein LAMTOR5-like [K16344]
- BHD (121875608): folliculin-like isoform X1 [K09594]
- 121876739: uncharacterized protein LOC121876739 [K20401]
- 121866233: ras-related GTP-binding protein A [K16185]
- 121876219: ras-related GTP-binding protein A-like [K16185]
- RagC-D (121873208): ras-related GTP-binding protein C-like [K16186]
- 121861220: sestrin-3-like [K20394]
- mio (121880035): GATOR complex protein MIOS-A-like [K20407]
- Nup44A (121871206): nucleoporin SEH1-like [K14299]
- 121871306: GATOR complex protein WDR24-like [K20408]
- Wdr59 (121854017): uncharacterized protein LOC121854017 isoform X1 [K20409]
- Sec13 (121865070): protein SEC13 homolog [K14004]
- Iml1 (121853092): GATOR complex protein Iml1-like [K20404]
- Nprl2 (121875145): GATOR complex protein NPRL2-like [K20405]
- Nprl3 (121878442): GATOR complex protein NPRL3-like [K20406]
- 121853803: S-phase kinase-associated protein 2-like [K03875]
- raptor (121868544): regulatory-associated protein of mTOR-like isoform X1 [K07204]
- Tor (121869067): serine/threonine-protein kinase mTOR-like [K07203; EC 2.7.11.1]
- Lst8 (121853147): target of rapamycin complex subunit lst8-like [K08266]
- Tti1 (121879322): TELO2-interacting protein 1 homolog [K20403]
- CLIP-190 (121868112): CAP-Gly domain-containing linker protein 1-like isoform X1 [K10421]
- Lpin (121861408): phosphatidate phosphatase LPIN2-like isoform X1 [K15728; EC 3.1.3.4]
- Atg1 (121863571): serine/threonine-protein kinase unc-51-like isoform X1 [K08269; EC 2.7.11.1]
- Thor (121855977): eukaryotic translation initiation factor 4E-binding protein 1-like [K07205]
- eIF4E1 (121857635): eukaryotic translation initiation factor 4E-like isoform X1 [K03259]
- 121857667: eukaryotic translation initiation factor 4E-like [K03259]
- eIF4EHP (121861785): eukaryotic translation initiation factor 4E type 2-like isoform X1 [K03259]
- S6k (121859740): ribosomal protein S6 kinase beta-1-like [K04688; EC 2.7.11.1]
- 121868480: eukaryotic translation initiation factor 4B-like [K03258]
- RpS6 (121869588): 40S ribosomal protein S6-like [K02991]
- Stlk (121869627): STE20-related kinase adapter protein alpha-like isoform X1 [K08271]
- 121862137: serine/threonine-protein kinase stk11-like [K07298; EC 2.7.11.1]
- Mo25 (121873523): protein Mo25-like [K08272]
- AMPKalpha (121859438): 5'-AMP-activated protein kinase catalytic subunit alpha-2-like isoform X1 [K07198; EC 2.7.11.31]
- 121860049: probable myosin light chain kinase DDB_G0271550 [K07198; EC 2.7.11.31]
- Tsc1 (121862889): hamartin-like [K07206]
- 121871699: tuberin-like [K07207]
- 121871778: tuberin-like isoform X1 [K07207]
- TBC1d7 (121856844): TBC1 domain family member 7-like [K20396]
- 121862383: GTP-binding protein Rheb homolog [K07208]
- 121862386: GTP-binding protein Rheb homolog [K07208]
- 121874268: protein Wnt-1-like [K03209]
- 121874560: protein Wnt-2b-A-like [K00182]
- 121855414: protein Wnt-4-like [K00408]
- 121856920: protein Wnt-5b-like [K00444]
- 121866303: protein Wnt-5b-like [K00444]
- 121876624: protein Wnt-5b-like [K00444]
- 121874269: protein Wnt-6-like [K00445]
- Wnt2 (121861513): protein Wnt-7b-like [K00572]
- 121855500: protein Wnt-8b-like [K00714]
- 121874153: protein Wnt-9a-like [K01064]
- 121865890: protein Wnt-11b-like isoform X1 [K01357]
- 121874271: protein Wnt-4-like [K01357]
- 121877675: protein Wnt-16-like [K01558]
- 121864965: frizzled-1-like [K02432]
- 121877379: frizzled-2-like isoform X1 [K02432]
- 121868749: frizzled-4-like [K02354]
- 121864920: frizzled-8-like [K02375]
- 121860434: frizzled-9-like [K02842]
- arr (121873152): LOW QUALITY PROTEIN: low-density lipoprotein receptor-related protein 6-like [K03068]
- dsh (121871060): segment polarity protein dishevelled homolog DVL-3-like isoform X1 [K02353]
- 121854880: glycogen synthase kinase-3 beta-like isoform X1 [K03083; EC 2.7.11.26]
- 121855882: receptor-type guanylate cyclase gcy-1-like isoform X1 [K04527; EC 2.7.10.1]
- 121864876: insulin receptor-like isoform X1 [K04527; EC 2.7.10.1]
- 121858835: insulin-like growth factor 1 receptor [K05087; EC 2.7.10.1]
- drk (121870508): growth factor receptor-bound protein 2 isoform X1 [K04364]
- Sos (121858774): son of sevenless homolog 2-like isoform X1 [K03099]
- Ras85D (121862408): ras-like protein isoform X1 [K07827]
- 121874911: raf homolog serine/threonine-protein kinase Raf-like isoform X1 [K04365; EC 2.7.11.1]
- Dsor1 (121866369): LOW QUALITY PROTEIN: dual specificity mitogen-activated protein kinase kinase 1-like [K04368; EC 2.7.12.2]
- rl (121878849): mitogen-activated protein kinase 1-like [K04371; EC 2.7.11.24]
- S6kII (121860707): ribosomal protein S6 kinase alpha-2-like isoform X1 [K04373; EC 2.7.11.1]
- Pi3K21B (121864257): phosphatidylinositol 3-kinase regulatory subunit alpha-like isoform X1 [K02649]
- Pi3K92E (121861444): phosphatidylinositol 4,5-bisphosphate 3-kinase catalytic subunit delta isoform-like isoform X1 [K00922; EC 2.7.1.153]
- 121873164: phosphatidylinositol 4,5-bisphosphate 3-kinase catalytic subunit alpha isoform-like [K00922; EC 2.7.1.153]
- 121877846: phosphatidylinositol 3,4,5-trisphosphate 3-phosphatase and dual-specificity protein phosphatase PTEN-like isoform X1 [K01110; EC 3.1.3.16, 3.1.3.48, 3.1.3.67]
- Pdk1 (121872566): 3-phosphoinositide-dependent protein kinase 1-like [K06276; EC 2.7.11.1]
- Akt (121859001): RAC-beta serine/threonine-protein kinase B-like [K04456; EC 2.7.11.1]
- IKKbeta (121859114): inhibitor of nuclear factor kappa-B kinase subunit alpha-like isoform X1 [K04467; EC 2.7.11.10]
- Sin1 (121860587): target of rapamycin complex 2 subunit MAPKAP1-like [K20410]
- rictor (121853675): rapamycin-insensitive companion of mTOR-like [K08267]
- 121875316: uncharacterized protein LOC121875316 [K20411]
- Rho1 (121867491): ras-like GTP-binding protein Rho1 isoform X1 [K04513]
- Pkc53E (121860337): protein kinase C, brain isozyme-like isoform X1 [K02677; EC 2.7.11.13]
- 121878376: serine/threonine-protein kinase Sgk1-like [K13302; EC 2.7.11.1]
